Pathway: Purine metabolism - Solimonas sp. K1W22B-7
KEGG pathway sok00230
Organism: Solimonas sp. K1W22B-7 (Prokaryotes > Bacteria > other Gammaproteobacteria > Solimonas)
Genes are placed on KEGG's reference pathway by orthology. The organism may not use every step.
Only part of this genome's gene assignments is listed here.
Class: Metabolism > Nucleotide metabolism

## Adenine ribonucleotide degradation, AMP => Urate (module M00958, partly present)
1) AMP => IMP. Reaction R00181.
2) IMP => Inosine. IMP + H2O <=> Inosine + Orthophosphate (R01126, EC 3.1.3.5). Catalysed by 5'/3'-nucleotidase: surE (D0B54_10040).
3) From the substrate of step 1: AMP => Adenosine. AMP + H2O <=> Adenosine + Orthophosphate (R00183, EC 3.1.3.5). Catalysed by 5'/3'-nucleotidase: surE.
4) Adenosine => Inosine. Adenosine + H2O <=> Inosine + Ammonia (R01560, EC 3.5.4.4). Catalysed by purine-nucleoside/S-methyl-5'-thioadenosine phosphorylase / adenosine deaminase: pgeF (D0B54_19730).
5) Inosine <=> Hypoxanthine. Inosine + Orthophosphate <=> Hypoxanthine + alpha-D-Ribose 1-phosphate (R01863, EC 2.4.2.1). Catalysed by purine-nucleoside/S-methyl-5'-thioadenosine phosphorylase / adenosine deaminase: pgeF; purine/pyrimidine-nucleoside phosphorylase: D0B54_23365.
6) Hypoxanthine => Xanthine. Reaction R01768 or R01769.
7) Xanthine => Urate. Reaction R02103 or R02107.

## Guanine ribonucleotide degradation, GMP => Urate (module M00959, partly present)
1) GMP => Guanosine. GMP + H2O <=> Guanosine + Orthophosphate (R01227, EC 3.1.3.5). Catalysed by 5'/3'-nucleotidase: surE.
2) Guanosine <=> Guanine. Guanosine + Orthophosphate <=> Guanine + alpha-D-Ribose 1-phosphate (R02147, EC 2.4.2.1). Catalysed by purine-nucleoside/S-methyl-5'-thioadenosine phosphorylase / adenosine deaminase: pgeF; purine/pyrimidine-nucleoside phosphorylase: D0B54_23365.
3) Guanine => Xanthine. Reaction R01676.
4) Xanthine => Urate. Reaction R02103 or R02107.

## Further reactions
* 5'-Phosphoribosylglycinamide => 5'-Phosphoribosyl-N-formylglycinamide. 10-Formyltetrahydrofolate + 5'-Phosphoribosylglycinamide <=> Tetrahydrofolate + 5'-Phosphoribosyl-N-formylglycinamide (R04325, EC 2.1.2.2). Catalysed by phosphoribosylglycinamide formyltransferase 1: D0B54_07970.
* 5-Carboxyamino-1-(5-phospho-D-ribosyl)imidazole <=> 1-(5-Phospho-D-ribosyl)-5-amino-4-imidazolecarboxylate (R07405, EC 5.4.99.18). Catalysed by 5-(carboxyamino)imidazole ribonucleotide mutase: purE (D0B54_00620).
* 1-(5'-Phosphoribosyl)-5-amino-4-imidazolecarboxamide => 1-(5'-Phosphoribosyl)-5-formamido-4-imidazolecarboxamide. 10-Formyltetrahydrofolate + 1-(5'-Phosphoribosyl)-5-amino-4-imidazolecarboxamide <=> Tetrahydrofolate + 1-(5'-Phosphoribosyl)-5-formamido-4-imidazolecarboxamide (R04560, EC 2.1.2.3). Catalysed by phosphoribosylaminoimidazolecarboxamide formyltransferase / IMP cyclohydrolase: purH (D0B54_19595).
* 1-(5'-Phosphoribosyl)-5-formamido-4-imidazolecarboxamide <=> IMP. IMP + H2O <=> 1-(5'-Phosphoribosyl)-5-formamido-4-imidazolecarboxamide (R01127, EC 3.5.4.10). Catalysed by phosphoribosylaminoimidazolecarboxamide formyltransferase / IMP cyclohydrolase: purH.
* dAMP <=> Deoxyadenosine. dAMP + H2O <=> Deoxyadenosine + Orthophosphate (R02088, EC 3.1.3.5). Catalysed by 5'/3'-nucleotidase: surE.
* Adenosine <=> Adenine. Adenosine + Orthophosphate <=> Adenine + alpha-D-Ribose 1-phosphate (R01561, EC 2.4.2.1). Catalysed by purine-nucleoside/S-methyl-5'-thioadenosine phosphorylase / adenosine deaminase: pgeF; purine/pyrimidine-nucleoside phosphorylase: D0B54_23365.
* Xanthosine 5'-phosphate => Xanthosine. Xanthosine 5'-phosphate + H2O <=> Xanthosine + Orthophosphate (R02719, EC 3.1.3.5). Catalysed by 5'/3'-nucleotidase: surE.
* Xanthosine <=> Xanthine. Xanthosine + Orthophosphate <=> Xanthine + alpha-D-Ribose 1-phosphate (R02297, EC 2.4.2.1). Catalysed by purine/pyrimidine-nucleoside phosphorylase: D0B54_23365.
* Urea => HCO3- + Ammonia. Urea + 2 H2O <=> HCO3- + 2 Ammonia (R13420, EC 3.5.1.5). Catalysed by urease subunit alpha: ureC (D0B54_02065); urease subunit gamma: ureA (D0B54_02055).
* ATP => 3',5'-Cyclic AMP. ATP <=> 3',5'-Cyclic AMP + Diphosphate (R00089, EC 4.6.1.1). Catalysed by adenylate cyclase: D0B54_10775, D0B54_20820.
* dGTP => dGMP. dGTP + H2O <=> dGMP + Diphosphate (R01855, EC 3.6.1.-). Catalysed by XTP/dITP diphosphohydrolase: rdgB (D0B54_00705).
* dGMP <=> Deoxyguanosine. dGMP + H2O <=> Deoxyguanosine + Orthophosphate (R01968, EC 3.1.3.5). Catalysed by 5'/3'-nucleotidase: surE.
* GTP => Guanosine 3'-diphosphate 5'-triphosphate. ATP + GTP <=> AMP + Guanosine 3'-diphosphate 5'-triphosphate (R00429, EC 2.7.6.5). Catalysed by GTP diphosphokinase / guanosine-3',5'-bis(diphosphate) 3'-diphosphatase: D0B54_02830.
* Guanosine 3',5'-bis(diphosphate) <=> GDP. Guanosine 3',5'-bis(diphosphate) + H2O <=> GDP + Diphosphate (R00336, EC 3.1.7.2). Catalysed by GTP diphosphokinase / guanosine-3',5'-bis(diphosphate) 3'-diphosphatase: D0B54_02830.
* GTP => 3',5'-Cyclic GMP. GTP <=> 3',5'-Cyclic GMP + Diphosphate (R00434, EC 4.6.1.1). Catalysed by adenylate cyclase: D0B54_10775, D0B54_20820.
* ITP => IMP. ITP + H2O <=> IMP + Diphosphate (R00720, EC 3.6.1.66). Catalysed by XTP/dITP diphosphohydrolase: rdgB.
* XTP => Xanthosine 5'-phosphate. XTP + H2O <=> Xanthosine 5'-phosphate + Diphosphate (R02720, EC 3.6.1.66). Catalysed by XTP/dITP diphosphohydrolase: rdgB.
* dITP => 2'-Deoxyinosine 5'-phosphate. dITP + H2O <=> 2'-Deoxyinosine 5'-phosphate + Diphosphate (R03531, EC 3.6.1.66). Catalysed by XTP/dITP diphosphohydrolase: rdgB.
* 3'-AMP => Adenosine. 3'-AMP + H2O <=> Adenosine + Orthophosphate (R01562, EC 3.1.3.6). Catalysed by 5'/3'-nucleotidase: surE.
* Guanosine 3'-phosphate => Guanosine. Guanosine 3'-phosphate + H2O <=> Guanosine + Orthophosphate (R02148, EC 3.1.3.6). Catalysed by 5'/3'-nucleotidase: surE.
* Sulfate => Adenylyl sulfate. ATP + Sulfate <=> Diphosphate + Adenylyl sulfate (R00529, EC 2.7.7.4). Catalysed by sulfate adenylyltransferase: sat (D0B54_22940).
* Adenylyl sulfate => 3'-Phosphoadenylyl sulfate. ATP + Adenylyl sulfate <=> ADP + 3'-Phosphoadenylyl sulfate (R00509, EC 2.7.1.25). Catalysed by adenylylsulfate kinase: cysC (D0B54_16475).
